Organism: Ideonella dechloratans CCUG 30977, genome GCF_021049305.1 (Betaproteobacteria); 1 of 18 orthologous groups of one pathway present.

- VirJ, Type IV secretion/DNA transfer system protein VirJ (COG3946): LRM40_RS14445 (WP_151124263.1, 478 aa)
Not found in this genome: VirB1 (COG6031), VirB2 (COG3838), VirB3 (COG3702), VirB4 (COG3451), VirB5 (COG6032), VirB6 (COG3704), VirB7 (COG6033), VirB8 (COG3736), VirB9 (COG3504), VirB10 (COG2948), VirB11 (COG0630), VirD2 (COG3843), VirD4 (COG3505), TraF (COG4959), TrbD (COG5268), TrbF (COG3701), TrbL (COG3846)

Pathway or system: Type IV secretion system.
